UDP-alpha-D-xylose biosynthesis in Algoriphagus faecimaris

Class: Nucleotide-sugar biosynthesis. Proteins placed by automatic annotation (unreviewed entries).

Other members. Genes: SAMN04488104_103111 (A0A1G6UXH9)
